FOXI2
Organism: Homo sapiens
Evidence: text mining, prediction, high-throughput screens or automatic expansion of pathway diagrams; not curated as such by hand
Identifier: Q6ZQN5
Protein name: Forkhead box protein I2

Text-mined or predicted regulation:
1. Transcription factors without a cited paper, each regulates transcription of FOXI2: CTCF, EGR1, ESR1, FOXA1, PRDM14 [PAZAR, DoRothEA confidence D]